Organism: Boechera stricta
Source: PlantRegMap
Method: promoter motif matches that lie in conserved elements or pass the FunTFBS conservation filter

Targets with a functional binding site (FunTFBS) (38):
Bostr.23794s0437, Bostr.7867s1456, Bostr.28625s0055, Bostr.11568s0041, Bostr.0556s0550, Bostr.28625s0152, Bostr.19424s0351, Bostr.7903s0004, Bostr.26833s0384, Bostr.28625s0117, Bostr.3288s0017, Bostr.0568s0187, Bostr.19424s0839, Bostr.11793s0010, Bostr.26833s0778, Bostr.26959s0074, Bostr.23794s0696, Bostr.25993s0375, Bostr.23794s0737, Bostr.26833s0779, Bostr.8705s0012, Bostr.25219s0341, Bostr.2902s0306, Bostr.15697s0095, Bostr.1460s0178,
Bostr.7867s0307, Bostr.3288s0014, Bostr.19046s0006, Bostr.1460s0141, Bostr.19424s0677, Bostr.23794s0488, Bostr.7867s1157, Bostr.23794s0098, Bostr.7867s1355, Bostr.7867s0308, Bostr.2128s0061, Bostr.7128s0172, Bostr.22252s0259

Targets with a motif in a conserved element (161):
Bostr.0124s0183, Bostr.0124s0188, Bostr.0556s0177, Bostr.0556s0265, Bostr.0556s0398, Bostr.0556s0399, Bostr.0568s0141, Bostr.0568s0149, Bostr.0597s0048, Bostr.0697s0130, Bostr.10040s0040, Bostr.10040s0080, Bostr.10040s0163, Bostr.10040s0217, Bostr.10058s0027, Bostr.10064s0038, Bostr.10064s0062, Bostr.10089s0003, Bostr.10689s0022, Bostr.10689s0118, Bostr.11793s0003, Bostr.12302s0138, Bostr.12302s0141, Bostr.12659s0275, Bostr.12659s0333,
Bostr.12659s0334, Bostr.12659s0339, Bostr.12659s0393, Bostr.13129s0134, Bostr.13129s0176, Bostr.13158s0023, Bostr.13158s0090, Bostr.13158s0151, Bostr.13158s0179, Bostr.13175s0037, Bostr.13175s0087, Bostr.13175s0088, Bostr.13175s0093, Bostr.13175s0094, Bostr.13208s0023, Bostr.13208s0032, Bostr.13208s0033, Bostr.13208s0034, Bostr.13671s0027, Bostr.13671s0437, Bostr.13671s0478, Bostr.13671s0487, Bostr.1460s0012, Bostr.1460s0030, Bostr.1460s0095,
Bostr.1460s0096, Bostr.15774s0228, Bostr.18351s0063, Bostr.18473s0156, Bostr.19424s0024, Bostr.19424s0237, Bostr.19424s0527, Bostr.19424s0565, Bostr.19424s0822, Bostr.19424s0905, Bostr.20055s0039, Bostr.20129s0308, Bostr.20129s0394, Bostr.20129s0486, Bostr.20505s0120, Bostr.20903s0165, Bostr.22157s0043, Bostr.22157s0106, Bostr.22252s0286, Bostr.22252s0359, Bostr.23794s0414, Bostr.23794s0671, Bostr.2392s0001, Bostr.2444s0002, Bostr.24513s0224,
Bostr.25219s0104, Bostr.25219s0174, Bostr.25219s0175, Bostr.25219s0317, Bostr.25219s0353, Bostr.25463s0129, Bostr.25463s0320, Bostr.25463s0370, Bostr.25542s0054, Bostr.25542s0055, Bostr.25542s0170, Bostr.2570s0225, Bostr.25993s0102, Bostr.25993s0143, Bostr.25993s0176, Bostr.25993s0202, Bostr.25993s0365, Bostr.2618s0012, Bostr.2618s0017, Bostr.26527s0319, Bostr.26527s0320, Bostr.26675s0007, Bostr.26675s0233, Bostr.26833s0081, Bostr.26833s0102,
Bostr.26833s0373, Bostr.26833s0677, Bostr.26959s0149, Bostr.26959s0150, Bostr.26959s0277, Bostr.27991s0061, Bostr.28625s0084, Bostr.28625s0163, Bostr.2902s0143, Bostr.2902s0173, Bostr.2902s0222, Bostr.2902s0327, Bostr.29246s0012, Bostr.29505s0034, Bostr.29514s0023, Bostr.29827s0172, Bostr.29827s0246, Bostr.2983s0195, Bostr.30275s0072, Bostr.30275s0347, Bostr.3148s0046, Bostr.3640s0003, Bostr.3640s0004, Bostr.3640s0038, Bostr.3640s0039,
Bostr.3640s0168, Bostr.3877s0024, Bostr.5022s0105, Bostr.5022s0124, Bostr.5325s0046, Bostr.5325s0143, Bostr.5763s0013, Bostr.5763s0014, Bostr.6864s0093, Bostr.6864s0173, Bostr.6864s0243, Bostr.7128s0012, Bostr.7128s0103, Bostr.7128s0223, Bostr.7128s0224, Bostr.7128s0247, Bostr.7128s0425, Bostr.7128s0515, Bostr.7128s0527, Bostr.7128s0528, Bostr.7128s0655, Bostr.7200s0071, Bostr.7867s0148, Bostr.7867s0150, Bostr.7867s0181,
Bostr.7867s0538, Bostr.7867s1259, Bostr.7867s1260, Bostr.7867s1457, Bostr.7867s1473, Bostr.7867s1476, Bostr.7903s0098, Bostr.7903s0130, Bostr.8819s0150, Bostr.9638s0043, Bostr.9638s0075

Regulon: Bostr.7128s0585 targets
